Lipoic acid metabolism - Gimesia aquarii
KEGG pathway gaw00785
Organism: Gimesia aquarii (Prokaryotes > Bacteria > Planctomycetota > Gimesia)
Derived from the reference map by orthology, which does not show that the pathway is active here.
Only part of this genome's gene assignments is listed here.
Class: Metabolism > Metabolism of cofactors and vitamins

## Pyruvate oxidation, pyruvate => acetyl-CoA (module M00307, complete in this genome)
1. Pyruvate + Thiamin diphosphate => 2-(alpha-Hydroxyethyl)thiamine diphosphate. Pyruvate + Thiamin diphosphate <=> 2-(alpha-Hydroxyethyl)thiamine diphosphate + CO2 (R00014, EC 1.2.4.1). Catalysed by pyruvate dehydrogenase E1 component: aceE (V144x_24330).
2. 2-(alpha-Hydroxyethyl)thiamine diphosphate + Enzyme N6-(lipoyl)lysine <=> [Dihydrolipoyllysine-residue acetyltransferase] S-acetyldihydrolipoyllysine + Thiamin diphosphate (R03270, EC 1.2.4.1). Catalysed by pyruvate dehydrogenase E1 component: aceE.
3. [Dihydrolipoyllysine-residue acetyltransferase] S-acetyldihydrolipoyllysine => Acetyl-CoA + Enzyme N6-(dihydrolipoyl)lysine. Acetyl-CoA + Enzyme N6-(dihydrolipoyl)lysine <=> CoA + [Dihydrolipoyllysine-residue acetyltransferase] S-acetyldihydrolipoyllysine (R02569, EC 2.3.1.12). Catalysed by pyruvate dehydrogenase E2 component (dihydrolipoyllysine-residue acetyltransferase): aceF (V144x_24320).
* Alternative to steps 1-3: Pyruvate => Acetyl-CoA. Pyruvate + CoA + NAD+ <=> Acetyl-CoA + CO2 + NADH + H+ (R00209, EC 1.2.1.104). Catalysed by pyruvate dehydrogenase E1 component: aceE; dihydrolipoyl dehydrogenase: lpd (V144x_16320), lpdA (V144x_24310); pyruvate dehydrogenase E2 component (dihydrolipoyllysine-residue acetyltransferase): aceF.
4. Enzyme N6-(dihydrolipoyl)lysine <=> Enzyme N6-(lipoyl)lysine. Enzyme N6-(dihydrolipoyl)lysine + NAD+ <=> Enzyme N6-(lipoyl)lysine + NADH + H+ (R07618, EC 1.8.1.4). Catalysed by dihydrolipoyl dehydrogenase: lpd, lpdA.

## Lipoic acid biosynthesis, plants and bacteria, octanoyl-ACP => dihydrolipoyl-E2/H (module M00881, complete in this genome)
1. Octanoyl-[acp] => [Lipoyl-carrier protein E2]-N6-octanoyl-L-lysine. Octanoyl-[acp] + Lipoyl-carrier protein E2 <=> [Lipoyl-carrier protein E2]-N6-octanoyl-L-lysine + Acyl-carrier protein (R12427, EC 2.3.1.181). Catalysed by lipoyl(octanoyl) transferase: lipB (V144x_18470).
2. [Lipoyl-carrier protein E2]-N6-octanoyl-L-lysine => Enzyme N6-(dihydrolipoyl)lysine. [Lipoyl-carrier protein E2]-N6-octanoyl-L-lysine + [Fe-S] cluster scaffold protein carrying a [4Fe-4S]2+ cluster + 2 S-Adenosyl-L-methionine + 2 Reduced [2Fe-2S] ferredoxin + 8 H+ <=> Enzyme N6-(dihydrolipoyl)lysine + [Fe-S] cluster scaffold protein + 2 Hydrogen sulfide + 4 Fe2+ + 2 L-Methionine + 2 5'-Deoxyadenosine + 2 Oxidized [2Fe-2S] ferredoxin (R12423, EC 2.8.1.8). Catalysed by lipoyl synthase: lipA (V144x_18460).
3. From the substrate of step 1: Octanoyl-[acp] => [Glycine cleavage system H]-N6-octanoyl-L-lysine. Octanoyl-[acp] + Glycine cleavage system H <=> [Glycine cleavage system H]-N6-octanoyl-L-lysine + Acyl-carrier protein (R12428, EC 2.3.1.181). Catalysed by lipoyl(octanoyl) transferase: lipB; lipoyl(octanoyl) transferase: lipM (V144x_45830).
4. [Glycine cleavage system H]-N6-octanoyl-L-lysine => Dihydrolipoylprotein. [Glycine cleavage system H]-N6-octanoyl-L-lysine + [Fe-S] cluster scaffold protein carrying a [4Fe-4S]2+ cluster + 2 S-Adenosyl-L-methionine + 2 Reduced [2Fe-2S] ferredoxin + 8 H+ <=> Dihydrolipoylprotein + [Fe-S] cluster scaffold protein + 2 Hydrogen sulfide + 4 Fe2+ + 2 L-Methionine + 2 5'-Deoxyadenosine + 2 Oxidized [2Fe-2S] ferredoxin (R12424, EC 2.8.1.8). Catalysed by lipoyl synthase: lipA.

## Glycine cleavage system (module M00621, partly present)
1. Glycine + Lipoylprotein <=> [Protein]-S8-aminomethyldihydrolipoyllysine + CO2 (R03425, EC 1.4.4.2). Catalysed by glycine cleavage system P protein (glycine dehydrogenase) subunit 1: gcvPA (V144x_45810).
2. [Protein]-S8-aminomethyldihydrolipoyllysine + Tetrahydrofolate <=> Dihydrolipoylprotein + 5,10-Methylenetetrahydrofolate + Ammonia (R04125, EC 2.1.2.10). Catalysed by glycine cleavage system T protein (aminomethyltransferase): gcvT_1 (V144x_44980).
3. Dihydrolipoylprotein <=> Lipoylprotein. Dihydrolipoylprotein + NAD+ <=> Lipoylprotein + NADH + H+ (R03815, EC 1.8.1.4). Catalysed by dihydrolipoyl dehydrogenase: lpd, lpdA.
4. From the substrate of step 2: Glycine + Tetrahydrofolate => Ammonia + 5,10-Methylenetetrahydrofolate. Glycine + Tetrahydrofolate + NAD+ <=> 5,10-Methylenetetrahydrofolate + Ammonia + CO2 + NADH + H+ (R01221, EC 1.4.1.27). Catalysed by glycine cleavage system P protein (glycine dehydrogenase) subunit 1: gcvPA; dihydrolipoyl dehydrogenase: lpd, lpdA; glycine cleavage system T protein (aminomethyltransferase): gcvT_1; glycine cleavage system H protein: gcvH_1 (V144x_15130), gcvH_2 (V144x_45800).

## Further reactions
* 2-Oxoglutarate + Thiamin diphosphate => 3-Carboxy-1-hydroxypropyl-ThPP. 2-Oxoglutarate + Thiamin diphosphate <=> 3-Carboxy-1-hydroxypropyl-ThPP + CO2 (R00621, EC 1.2.4.2). Catalysed by 2-oxoglutarate dehydrogenase E1 component: sucA (V144x_21310).
* 3-Carboxy-1-hydroxypropyl-ThPP + Enzyme N6-(lipoyl)lysine <=> [Dihydrolipoyllysine-residue succinyltransferase] S-succinyldihydrolipoyllysine + Thiamin diphosphate (R03316, EC 1.2.4.2). Catalysed by 2-oxoglutarate dehydrogenase E1 component: sucA.
* [Dihydrolipoyllysine-residue succinyltransferase] S-glutaryldihydrolipoyllysine => Enzyme N6-(dihydrolipoyl)lysine + Glutaryl-CoA. Glutaryl-CoA + Enzyme N6-(dihydrolipoyl)lysine <=> CoA + [Dihydrolipoyllysine-residue succinyltransferase] S-glutaryldihydrolipoyllysine (R02571, EC 2.3.1.61). Catalysed by 2-oxoglutarate dehydrogenase E2 component (dihydrolipoamide succinyltransferase): sucB (V144x_16330).
* [Dihydrolipoyllysine-residue succinyltransferase] S-succinyldihydrolipoyllysine => Succinyl-CoA + Enzyme N6-(dihydrolipoyl)lysine. Succinyl-CoA + Enzyme N6-(dihydrolipoyl)lysine <=> CoA + [Dihydrolipoyllysine-residue succinyltransferase] S-succinyldihydrolipoyllysine (R02570, EC 2.3.1.61). Catalysed by 2-oxoglutarate dehydrogenase E2 component (dihydrolipoamide succinyltransferase): sucB.

## Modules complete in this genome
* Pyruvate oxidation, pyruvate => acetyl-CoA (M00307)
* Lipoic acid biosynthesis, plants and bacteria, octanoyl-ACP => dihydrolipoyl-E2/H (M00881)
